# Cell wall organisation > hemicellulose > xyloglucan > modification and degradation > xyloglucan endotransglucosylase/hydrolase

Organism: Trochodendron aralioides
Source: MapMan bin assignment (PLAZA 5.0)

Genes assigned to this bin (4):
TAR369G0884, TAR623G0643, TAR633G2679, TAR636G2856

Identifier: 21.2.1.2.6
Parent bin: Cell wall organisation > hemicellulose > xyloglucan > modification and degradation
